L-cysteine biosynthesis in Arcobacter caeni

Class: Amino-acid biosynthesis. Proteins placed by automatic annotation (unreviewed entries).

Sub-pathway: L-cysteine from L-serine
Step 2 of 2: cysteine synthase (EC 2.5.1.47). Genes: B0174_02575 (A0A363D338)
  O-acetyl-L-serine + hydrogen sulfide = L-cysteine + acetate [RHEA:14829]
